MapMan bin: amino acid metabolism > synthesis
Species: Chlamydomonas reinhardtii
Database: MapMan bin assignment (MapMan 3, JGI v5.5)
Identifier: 13.1
Parent bin: amino acid metabolism
Child terms with annotated genes: amino acid metabolism > synthesis > aromatic aa (19); amino acid metabolism > synthesis > serine-glycine-cysteine group (18); amino acid metabolism > synthesis > aspartate family (26); amino acid metabolism > synthesis > histidine (7); amino acid metabolism > synthesis > glutamate family (9); amino acid metabolism > synthesis > central amino acid metabolism (6); amino acid metabolism > synthesis > branched chain group (6)

amino acid metabolism > synthesis > aromatic aa (19):
CHLRE_12g528700v5, CHLRE_03g155200v5, CHLRE_03g161400v5, CHLRE_10g436350v5, CHLRE_12g519000v5, CHLRE_08g380201v5, CHLRE_01g051800v5, CHLRE_06g278350v5, CHLRE_03g145747v5, CHLRE_13g602350v5, CHLRE_08g385750v5, CHLRE_10g429150v5, CHLRE_06g306601v5, CHLRE_03g181400v5, CHLRE_17g726750v5, CHLRE_01g029250v5, CHLRE_14g620300v5, CHLRE_06g261800v5, CHLRE_03g181300v5

amino acid metabolism > synthesis > serine-glycine-cysteine group (18):
- CHLRE_12g493500v5 (uncharacterized protein)
- CHLRE_07g344550v5 (uncharacterized protein)
- CHLRE_07g331550v5 (uncharacterized protein)
- CHLRE_10g451950v5 (uncharacterized protein)
- CHLRE_04g217955v5 (uncharacterized protein)
- CHLRE_02g092284v5 (uncharacterized protein)
- CHLRE_07g322000v5 (uncharacterized protein)
- CHLRE_17g713850v5 (uncharacterized protein)
- CHLRE_07g344400v5 (uncharacterized protein)
- CHLRE_16g685550v5 (uncharacterized protein)
- CHLRE_03g172850v5 (uncharacterized protein)
- CHLRE_06g294650v5 (uncharacterized protein)
- CHLRE_04g217959v5 (uncharacterized protein)
- CHLRE_01g005150v5 (uncharacterized protein)
- CHLRE_08g367600v5 (uncharacterized protein)
- CHLRE_02g146250v5 (uncharacterized protein)
- CHLRE_16g664250v5 (uncharacterized protein)
- CHLRE_07g344600v5 (uncharacterized protein)

amino acid metabolism > synthesis > aspartate family (26):
- CHLRE_01g004300v5 (uncharacterized protein)
- CHLRE_01g050100v5 (uncharacterized protein)
- CHLRE_02g082200v5 (uncharacterized protein)
- CHLRE_02g082250v5 (uncharacterized protein)
- CHLRE_02g107300v5 (uncharacterized protein)
- CHLRE_02g109550v5 (uncharacterized protein)
- CHLRE_03g144627v5 (uncharacterized protein)
- CHLRE_03g162550v5 (5'-methylthioadenosine nucleosidase)
- CHLRE_03g180750v5 (uncharacterized protein)
- CHLRE_04g215600v5 (uncharacterized protein)
- CHLRE_05g237400v5 (uncharacterized protein)
- CHLRE_06g250902v5 (uncharacterized protein)
- CHLRE_07g321050v5 (uncharacterized protein)
- CHLRE_09g389689v5 (uncharacterized protein)
- CHLRE_10g425300v5 (uncharacterized protein)
- CHLRE_10g451900v5 (uncharacterized protein)
- CHLRE_10g455650v5 (uncharacterized protein)
- CHLRE_10g458500v5 (uncharacterized protein)
- CHLRE_14g627800v5 (uncharacterized protein)
- CHLRE_14g627850v5 (uncharacterized protein)
- CHLRE_16g656300v5 (uncharacterized protein)
- CHLRE_16g669550v5 (uncharacterized protein)
- CHLRE_16g683371v5 (uncharacterized protein)
- CHLRE_17g734200v5 (uncharacterized protein)
- CHLRE_18g749397v5 (uncharacterized protein)
- CHLRE_18g749447v5 (uncharacterized protein)

amino acid metabolism > synthesis > histidine (7):
CHLRE_02g103850v5, CHLRE_09g410650v5, CHLRE_13g576650v5, CHLRE_16g672385v5, CHLRE_12g495300v5, CHLRE_11g481500v5, CHLRE_02g077350v5

amino acid metabolism > synthesis > glutamate family (9):
- CHLRE_01g021251v5 (uncharacterized protein)
- CHLRE_03g146187v5 (uncharacterized protein)
- CHLRE_03g146527v5 (uncharacterized protein)
- CHLRE_06g278163v5 (uncharacterized protein)
- CHLRE_09g416050v5 (uncharacterized protein)
- CHLRE_12g489700v5 (uncharacterized protein)
- CHLRE_16g694850v5 (uncharacterized protein)
- CHLRE_17g705700v5 (uncharacterized protein)
- CHLRE_17g705850v5 (uncharacterized protein)

amino acid metabolism > synthesis > central amino acid metabolism (6):
- CHLRE_06g257950v5 (uncharacterized protein)
- CHLRE_02g097900v5 (uncharacterized protein)
- CHLRE_02g147302v5 (uncharacterized protein)
- CHLRE_06g284700v5 (uncharacterized protein)
- CHLRE_09g387726v5 (uncharacterized protein)
- CHLRE_16g650700v5 (uncharacterized protein)

amino acid metabolism > synthesis > branched chain group (6):
- CHLRE_01g055453v5 (uncharacterized protein)
- CHLRE_03g206600v5 (uncharacterized protein)
- CHLRE_06g258733v5 (uncharacterized protein)
- CHLRE_06g278101v5 (uncharacterized protein)
- CHLRE_09g386758v5 (uncharacterized protein)
- CHLRE_10g434750v5 (uncharacterized protein)
